# Photosynthesis > photophosphorylation > linear electron flow > ferredoxin-NADP reductase (FNR) activity > FNR membrane-tethering

Organism: Avicennia marina
Source: MapMan bin assignment (PLAZA 5.0)

Photosynthesis > photophosphorylation > linear electron flow > ferredoxin-NADP reductase (FNR) activity > FNR membrane-tethering > FNR-recruitment protein (TROL) (2):
- MSTRG.17331
- MSTRG.28252

Identifier: 1.1.5.2.2
Parent bin: Photosynthesis > photophosphorylation > linear electron flow > ferredoxin-NADP reductase (FNR) activity
Child terms with annotated genes: Photosynthesis > photophosphorylation > linear electron flow > ferredoxin-NADP reductase (FNR) activity > FNR membrane-tethering > FNR-recruitment protein (TROL) (2)
